A KEGG organism pathway
Organism: Buttiauxella selenatireducens (Prokaryotes > Bacteria > Enterobacteria > Buttiauxella)
The steps and any description are KEGG's general ones. This genome's genes are matched to them by orthology.
Only part of this genome's gene assignments is listed here.

## Genes
  RHD99_05500: phage tail protein [K26967]

Name of this pathway: Virion - Bacteriophage lambda - Buttiauxella selenatireducens
KEGG pathway bsel03258
Class: Genetic Information Processing > Information processing in viruses
